Ergosterol biosynthesis in Dissoconium aciculare CBS 342.82

Class: Steroid metabolism. Proteins placed by automatic annotation (unreviewed entries).

Other members. Genes: K489DRAFT_103147 (A0A6J3MD90)
